MapMan bin: Protein homeostasis > ubiquitin-proteasome system > ubiquitin-fold protein conjugation > CULLIN-based E3 ubiquitin ligase activities > CUL4-based E3 ubiquitin ligase complexes > DCAF substrate adaptor component activities > substrate adaptor *(DCAF1)
Species: Solanum tuberosum
Database: MapMan bin assignment (Mercator4 v7, UniTato)
Identifier: 19.2.2.12.5.3.6
Parent bin: Protein homeostasis > ubiquitin-proteasome system > ubiquitin-fold protein conjugation > CULLIN-based E3 ubiquitin ligase activities > CUL4-based E3 ubiquitin ligase complexes > DCAF substrate adaptor component activities

Genes assigned to this bin (1):
- Soltu.DM.08G018860
